# Protein homeostasis > ubiquitin-proteasome system > ubiquitin-fold protein deconjugation > ubiquitin deconjugation > OTU deubiquitinase activities > deubiquitinase (OTU3-4)

Organism: Micromonas commoda
Source: MapMan bin assignment (PLAZA 5.0)

Genes assigned to this bin (2):
- MCO04G202
- MCO05G423

Identifier: 19.2.3.1.2.3
Parent bin: Protein homeostasis > ubiquitin-proteasome system > ubiquitin-fold protein deconjugation > ubiquitin deconjugation > OTU deubiquitinase activities
